# Sulfur metabolism - Actinobacillus arthritidis
KEGG pathway aart00920
Organism: Actinobacillus arthritidis (Prokaryotes > Bacteria > other Gammaproteobacteria > Actinobacillus)
Projected from a reference pathway through KEGG orthologs, so not all of it need apply to this organism.
Class: Metabolism > Energy metabolism

Sulfur is an essential element for life and the metabolism of organic sulfur compounds plays an important role in the global sulfur cycle. Sulfur occurs in various oxidation states ranging from +6 in sulfate to -2 in sulfide (H2S). Sulfate reduction can occur in both an energy consuming assimilatory pathway and an energy producing dissimilatory pathway. The assimilatory pathway, which is found in a wide range of organisms, produces reduced sulfur compounds for the biosynthesis of S-containing amino acids and does not lead to direct excretion of sulfide. In the dissimilatory pathway, which is restricted to obligatory anaerobic bacterial and archaeal lineages, sulfate (or sulfur) is the terminal electron acceptor of the respiratory chain producing large quantities of inorganic sulfide. Both pathways start from the activation of sulfate by reaction with ATP to form adenylyl sulfate (APS). In the assimilatory pathway APS is converted to 3'-phosphoadenylyl sulfate (PAPS) and then reduced to sulfite, and sulfite is further reduced to sulfide by the assimilatory sulfite reductase. In the dissimilatory pathway APS is directly reduced to sulfite, and sulfite is further reduced to sulfide by the dissimilatory sulfite reductase. The capacity for oxidation of sulfur is quite widespread among bacteria and archaea, comprising phototrophs and chemolithoautotrophs. The SOX (sulfur-oxidation) system is a well-known sulfur oxidation pathway and is found in both photosynthetic and non-photosynthetic sulfur-oxidizing bacteria. Green sulfur bacteria and purple sulfur bacteria carry out anoxygenic photosynthesis with reduced sulfur compounds such as sulfide and elemental sulfur, as well as thiosulfate (in some species with the SOX system), as the electron donor for photoautotrophic growth. In some chemolithoautotrophic sulfur oxidizers (such as Thiobacillus denitrificans), it has been suggested that dissimilatory sulfur reduction enzymes operate in the reverse direction, forming a sulfur oxidation pathway from sulfite to APS and then to sulfate.

Assimilatory sulfate reduction, sulfate => H2S (module M00176, partly present):
1) Sulfate <=> Adenylyl sulfate. ATP + Sulfate <=> Diphosphate + Adenylyl sulfate (R00529, EC 2.7.7.4). Catalysed by sulfate adenylyltransferase subunit 1: NYR89_10570.
2) Adenylyl sulfate => 3'-Phosphoadenylyl sulfate. Reaction R00509. No gene is listed for this step.
3) 3'-Phosphoadenylyl sulfate => Sulfite. Thioredoxin + 3'-Phosphoadenylyl sulfate <=> Thioredoxin disulfide + Sulfite + Adenosine 3',5'-bisphosphate (R02021, EC 1.8.4.8). Catalysed by phosphoadenosine phosphosulfate reductase: NYR89_10580.
4) Sulfite <=> Hydrogen sulfide. Hydrogen sulfide + 3 NADP+ + 3 H2O <=> Sulfite + 3 NADPH + 3 H+ (R00858, EC 1.8.1.2). Catalysed by sulfite reductase (NADPH) flavoprotein alpha-component: NYR89_10565; sulfite reductase (NADPH) hemoprotein beta-component: cysI (NYR89_10560).

Further reactions:
  L-Serine => O-Acetyl-L-serine. L-Serine + Acetyl-CoA <=> O-Acetyl-L-serine + CoA (R00586, EC 2.3.1.30). Catalysed by serine O-acetyltransferase: cysE (NYR89_10220).
  3'-Phosphoadenylyl sulfate => Adenylyl sulfate. 3'-Phosphoadenylyl sulfate + H2O <=> Adenylyl sulfate + Orthophosphate (R00508, EC 3.1.3.7). Catalysed by 3'(2'), 5'-bisphosphate nucleotidase: cysQ (NYR89_00185).
  O-Succinyl-L-homoserine + Hydrogen sulfide => Succinate + L-Homocysteine. O-Succinyl-L-homoserine + Hydrogen sulfide <=> L-Homocysteine + Succinate (R01288, EC 2.5.1.48). Catalysed by cystathionine gamma-synthase: NYR89_03755.
  Dimethyl sulfoxide => Dimethyl sulfide. Dimethyl sulfide + Menaquinone + H2O <=> Dimethyl sulfoxide + Menaquinol (R09501, EC 1.8.5.3). Catalysed by anaerobic dimethyl sulfoxide reductase subunit B: dmsB (NYR89_09080); anaerobic dimethyl sulfoxide reductase subunit C: NYR89_09085.
  Thiosulfate => Sulfite. Thiosulfate + Cyanide ion <=> Sulfite + Thiocyanate (R01931, EC 2.8.1.1). Catalysed by thiosulfate sulfurtransferase: glpE (NYR89_06420).
  L-Homoserine => O-Succinyl-L-homoserine. Succinyl-CoA + L-Homoserine <=> CoA + O-Succinyl-L-homoserine (R01777, EC 2.3.1.46). Catalysed by homoserine O-acetyltransferase/O-succinyltransferase: NYR89_02500.

Other genes on the map:
  NYR89_10590: sulfate ABC transporter substrate-binding protein [K23163]
  cysT (NYR89_10595): sulfate ABC transporter permease subunit CysT [K02046]
  NYR89_10605: sulfate ABC transporter ATP-binding protein [K02045; EC 7.3.2.3]
